Glycine biosynthesis in Caballeronia choica

Class: Amino-acid biosynthesis. Proteins placed by automatic annotation (unreviewed entries).

Sub-pathway: glycine from L-serine
Step 1 of 1: glycine hydroxymethyltransferase (EC 2.1.2.1). Genes: glyA (AWB68_01037, A0A158FW15), glyA (AWB68_01351, A0A158G7Q8), glyA (AWB68_02239, A0A158HRS9), glyA (AWB68_02490, A0A158I0W3), glyA (AWB68_03305, A0A158J130), glyA (AWB68_06894, A0A158KQX7)
  (6R)-5,10-methylene-5,6,7,8-tetrahydrofolate + glycine + H2O = (6S)-5,6,7,8-tetrahydrofolate + L-serine [RHEA:15481]
